AGORA2 Lactobacillus ruminis ERR2221355, a genome-scale metabolic model of Lactobacillus ruminis ERR2221355: subsystems with one or two reactions
Reactions are grouped by the subsystem they have in other AGORA2 strains.

Benzoate degradation
1. 4-oxalocrotonate tautomerase, EC 5.3.2.6
   2-Hydroxymuconate <=> 4-Oxalocrotonate  (cytoplasm)
   Genes: ERR2221355.contigs.RAST.CDS.1835
2. 4-carboxymuconolactone decarboxylase, EC 4.1.1.44
   2-Carboxy-2,5-dihydro-5-oxofuran-2-acetate + H+ => 5-Oxo-4,5-dihydrofuran-2-acetate + CO2  (cytoplasm)
   Genes: ERR2221355.contigs.RAST.CDS.2024

Fatty acid oxidation
1. Acetyl Coenzyme A Acp Transacylase, EC 2.3.1.38
   acyl carrier protein + Acetyl-CoA <=> Acetyl-ACP + CoA  (cytoplasm)
   Genes: ERR2221355.contigs.RAST.CDS.535 and (ERR2221355.contigs.RAST.CDS.910 or ERR2221355.contigs.RAST.CDS.539)
2. Malonyl Coenzyme A-Acp Transacylase, EC 2.3.1.85
   acyl carrier protein + Malonyl-CoA <=> CoA + Malonyl-[acyl-carrier protein]  (cytoplasm)
   Genes: ERR2221355.contigs.RAST.CDS.537

Respiration
1. ATP synthase (four protons for one ATP), EC 3.6.3.14
   ADP [cytoplasm] + 4 H+ [extracellular] + phosphate [cytoplasm] => ATP [cytoplasm] + H2O [cytoplasm] + 3 H+ [cytoplasm]
   Genes: unknown gene and ERR2221355.contigs.RAST.CDS.1004 and unknown genes and ERR2221355.contigs.RAST.CDS.1006 and ERR2221355.contigs.RAST.CDS.1005 and unknown gene and ERR2221355.contigs.RAST.CDS.1007 and ERR2221355.contigs.RAST.CDS.1008
2. cytochrome oxidase bd (ubiquinol-8: 2 protons), EC 1.10.3.14
   2 H+ [cytoplasm] + 0.5 O2 [cytoplasm] + Ubiquinol-8 [cytoplasm] => H2O [cytoplasm] + 2 H+ [extracellular] + Ubiquinone-8 [cytoplasm]
   Genes: unknown genes and ERR2221355.contigs.RAST.CDS.1567 and unknown gene

Biotin metabolism
1. biotin-carboxyl-carrier-protein:carbon-dioxide ligase (ADP-forming)
   Holocarboxylase (biotin covalent bound to Lys residue of apoC) + ATP + Bicarbonate => ADP + Carboxybiotin-carboxyl-carrier protein + H+ + phosphate  (cytoplasm)
   Genes: unknown gene and ERR2221355.contigs.RAST.CDS.532 and (ERR2221355.contigs.RAST.CDS.2187 or ERR2221355.contigs.RAST.CDS.2190) and ERR2221355.contigs.RAST.CDS.534

Aminobenzoate degradation
1. Acylamide aminohydrolase, EC 3.5.1.4
   Benzamide + H2O => benzoate + Ammonium  (cytoplasm)
   Genes: ERR2221355.contigs.RAST.CDS.1460

Pyrimidine catabolism
1. DCMP Deaminase, EC 3.5.4.12
   dCMP + H2O + H+ <=> dUMP + Ammonium  (cytoplasm)
   Genes: ERR2221355.contigs.RAST.CDS.1976
2. DUTP Diphosphatase, EC 3.6.1.-, 3.6.1.23, 3.6.1.9
   dUTP + H2O => dUMP + H+ + Diphosphate  (cytoplasm)
   Genes: ERR2221355.contigs.RAST.CDS.921

Nucleotide sugar metabolism
1. Glucose-1-Phosphate Thymidylyltransferase, EC 2.7.7.24
   dTTP + D-Glucose 1-phosphate + H+ => dTDP-glucose(2-) + Diphosphate  (cytoplasm)
   Genes: ERR2221355.contigs.RAST.CDS.1183
2. DTDPglucose 4, 6-Dehydratase, EC 4.2.1.46
   dTDP-glucose(2-) => dTDP-4-dehydro-6-deoxy-alpha-D-glucose(2-) + H2O  (cytoplasm)
   Genes: ERR2221355.contigs.RAST.CDS.1182 or ERR2221355.contigs.RAST.CDS.1411

Lipopolysaccharide biosynthesis
1. glucosyltransferase III (LPS core synthesis), EC 2.4.1.-
   glucosyl-galactosyl-glucosyl-inner core oligosaccharide lipid A + UDPglucose => glucosyl-glucosyl-galactosyl-glucosyl-inner core oligosaccharide lipid A + H+ + UDP  (cytoplasm)
   Genes: ERR2221355.contigs.RAST.CDS.801
2. dTDP-4-dehydrorhamnose reductase, reversible, EC 1.1.1.133
   dTDP-4-dehydro-6-deoxy-L-mannose(2-) + H+ + NADPH <=> dTDP-L-rhamnose + NADP+  (cytoplasm)
   Genes: ERR2221355.contigs.RAST.CDS.1181

tRNA Charging
1. glutamyl-tRNA reductase, EC 1.2.1.70
   L-Glutamyl-tRNA(Glu) + H+ + NADPH => L-Glutamate 1-semialdehyde + NADP+ + tRNA (Glu)  (cytoplasm)
2. Glutamyl-tRNA synthetase, EC 6.1.1.17
   ATP + L-glutamate + tRNA (Glu) => AMP + L-Glutamyl-tRNA(Glu) + Diphosphate  (cytoplasm)
   Genes: ERR2221355.contigs.RAST.CDS.924

Miscellaneous
1. Carboxylic Acid Dissociation, EC 4.2.1.1
   CO2 + H2O <=> H+ + Bicarbonate  (cytoplasm)

Glyoxylate and dicarboxylate metabolism
1. Phosphoglycolate Phosphatase, EC 3.1.3.18
   2-phosphonatoglycolate(3-) + H2O => glycolate + phosphate  (cytoplasm)
   Genes: ERR2221355.contigs.RAST.CDS.972

Oxidative phosphorylation
1. Inorganic Diphosphatase, EC 3.6.1.1
   H2O + Diphosphate => H+ + 2 phosphate  (cytoplasm)
   Genes: ERR2221355.contigs.RAST.CDS.2118

Butanoate metabolism
1. succinate-semialdehyde dehydrogenase (NAD), reversible, EC 1.2.1.16, 1.2.1.24
   H2O + NAD+ + Succinic semialdehyde <=> 2 H+ + NADH + Succinate  (cytoplasm)
   Genes: ERR2221355.contigs.RAST.CDS.595
2. succinate-semialdehyde dehydrogenase (NADP), reversible, EC 1.2.1.16
   H2O + NADP+ + Succinic semialdehyde <=> 2 H+ + NADPH + Succinate  (cytoplasm)
   Genes: ERR2221355.contigs.RAST.CDS.595

ROS detoxification
1. hydrogen peroxide reductase (thioredoxin), EC 1.11.1.7
   Hydrogen peroxide + Reduced thioredoxin => 2 H2O + Oxidized thioredoxin  (cytoplasm)
   Genes: ERR2221355.contigs.RAST.CDS.517 or ERR2221355.contigs.RAST.CDS.488 or ERR2221355.contigs.RAST.CDS.553 or ERR2221355.contigs.RAST.CDS.1419

Thiamine metabolism
1. thiazole phosphate synthesis
   ATP + L-cysteine + 1-deoxy-D-xylulose 5-phosphate + L-tyrosine => 4-Hydroxy-benzyl alcohol + 4-Methyl-5-(2-phosphoethyl)-thiazole + L-alanine + AMP + CO2 + H2O + H+ + Diphosphate  (cytoplasm)
   Genes: unknown genes and ERR2221355.contigs.RAST.CDS.311 and unknown gene and (ERR2221355.contigs.RAST.CDS.2000 or ERR2221355.contigs.RAST.CDS.310)
2. Thiamin Pyrophosphokinase (Ec 2.7.6.2)
   ATP + Thiamin => AMP + H+ + Thiamine diphosphate  (cytoplasm)
   Genes: ERR2221355.contigs.RAST.CDS.1933

Sulfur metabolism
1. Thioredoxin reductase (EC 1.8.1.9)
   H+ + NADPH + Oxidized thioredoxin <=> NADP+ + Reduced thioredoxin  (cytoplasm)
   Genes: ERR2221355.contigs.RAST.CDS.552 or ERR2221355.contigs.RAST.CDS.87

Pentose and glucuronate interconversions
1. UDPglucoseNAD+ oxidoreductase, EC 1.1.1.22
   H2O + 2 NAD+ + UDPglucose <=> 3 H+ + 2 NADH + UDP-D-glucuronate  (cytoplasm)